Organism: Setaria viridis
Source: MapMan bin assignment (PLAZA 5.0)

Genes assigned to this bin (3):
- LOC117848111 (uncharacterized LOC117848111)
- LOC117857624 (coiled-coil domain-containing protein SCD2)
- LOC117866172 (uncharacterized LOC117866172)

MapMan bin: Vesicle trafficking > exocytic trafficking > exocytosis regulation > Exocyst-associated SCD complex > component SCD2
Identifier: 22.5.2.1.2
Parent bin: Vesicle trafficking > exocytic trafficking > exocytosis regulation > Exocyst-associated SCD complex
